AMP biosynthesis via salvage pathway in Sneathiella chungangensis

Class: Purine metabolism. Proteins placed by automatic annotation (unreviewed entries).

Sub-pathway: AMP from ADP
Step 1 of 1: adenylate kinase (EC 2.7.4.3). Genes: adk (GQF03_04845, A0A845MCR3)
  AMP + ATP = 2 ADP [RHEA:12973]

Sub-pathway: AMP from adenine
Step 1 of 1: adenine phosphoribosyltransferase (EC 2.4.2.7). Genes: apt (GQF03_09610, A0A845MFE6)
  AMP + diphosphate = 5-phospho-alpha-D-ribose 1-diphosphate + adenine [RHEA:16609]
